Organism: Lotus japonicus
Source: MapMan bin assignment (PLAZA 5.0)

Genes assigned to this bin (22):
Lj3g0002803, Lj5g0025228, Lj1g0011176, Lj5g0006620, Lj3g0004934, Lj1g0027907, Lj4g0000814, Lj1g0008900, Lj1g0005440, LjContig00141g0026474, Lj5g0019930, Lj5g0023342, Lj5g0016912, Lj3g0000913, Lj1g0008429, Lj4g0016088, Lj3g0025336, Lj6g0021534, Lj4g0024409, Lj6g0018492, Lj6g0003199, Lj3g0016701

MapMan bin: RNA biosynthesis > transcriptional regulation > transcription factor (OFP)
Identifier: 15.5.35
Parent bin: RNA biosynthesis > transcriptional regulation
